CTP biosynthesis via de novo pathway in Machaerirhynchus nigripectus

Class: Pyrimidine metabolism. Proteins placed by automatic annotation (unreviewed entries).

Sub-pathway: CTP from UDP
Step 2 of 2: CTP synthase (glutamine hydrolyzing) (EC 6.3.4.2). Genes: Ctps1 (MACNIG_R13218, A0A7K6IHE6), Ctps2 (MACNIG_R11225, A0A7K6J2I7)
  UTP + L-glutamine + ATP + H2O = CTP + L-glutamate + ADP + phosphate + 2 H(+) [RHEA:26426]
